19 > 3 > 1 > 1 > 1
Solanum tuberosum, MapMan bin assignment (Mercator4 v7, UniTato)

Identifier: 19.3.1.1.1
Parent bin: 19 > 3 > 1 > 1

Genes assigned to this bin (3):
- Soltu.DM.02G012020
- Soltu.DM.02G012030
- Soltu.DM.02G012040
